Lipopolysaccharide Biosynthesis / Recycling in Paludibacterium yongneupense DSM 18731
Subsystem of EMBL GEMs Paludibacterium yongneupense DSM 18731, a genome-scale metabolic model of Paludibacterium yongneupense DSM 18731. It holds 59 reactions and 45 genes.
The model file names no subsystems; reactions are grouped by the subsystem or pathway that their identifiers have in BiGG, VMH, KEGG or MetaCyc, so a group may be only a fragment of its pathway.

1. 3-deoxy -D-manno-octulosonic -acid 8-phosphate synthase, EC 2.5.1.55
   D-Arabinose 5-phosphate + H2O + Phosphoenolpyruvate -> 3-Deoxy-D-manno-octulosonate 8-phosphate + Phosphate  (cytosol)
   Genes: WP_028536134.1

2. 3-deoxy-manno-octulosonate-8-phosphatase, EC 3.1.3.45
   H2O + 3-Deoxy-D-manno-octulosonate 8-phosphate -> 3-Deoxy-D-manno-2-octulosonate + Phosphate  (cytosol)
   Genes: WP_028537026.1

3. 3-deoxy-manno-octulosonate cytidylyltransferase, EC 2.7.7.38
   CTP + 3-Deoxy-D-manno-2-octulosonate -> CMP-3-deoxy-D-manno-octulosonate + Diphosphate  (cytosol)
   Genes: WP_028535922.1 or WP_028537011.1

4. 3-deoxy-D-manno-octulosonic acid transferase, EC 2.4.99.12
   CMP-3-deoxy-D-manno-octulosonate + 2,3,2'3'-Tetrakis(beta-hydroxymyristoyl)-D-glucosaminyl-1,6-beta-D-glucosamine 1,4'-bisphosphate -> CMP + H+ + KDO-lipid IV(A)  (cytosol)
   Genes: WP_028535051.1

5. 3-deoxy-D-manno-octulosonic acid transferase, EC 2.4.99.13
   CMP-3-deoxy-D-manno-octulosonate + KDO-lipid IV(A) -> CMP + H+ + KDO(2)-lipid IV(A)  (cytosol)
   Genes: WP_028535051.1

6. Endotoxin Synthesis (lauroyl transferase), EC 2.3.1.241
   Dodecanoyl-ACP (n-C12:0ACP) + KDO(2)-lipid IV(A) -> Acyl carrier protein + KDO(2)-lipid IV(A) with laurate  (cytosol)
   Genes: WP_028535430.1

7. UDP-N-acetylglucosamine acyltransferase, EC 2.3.1.129
   (R)-3-Hydroxytetradecanoyl-[acyl-carrier protein] + UDP-N-acetyl-D-glucosamine <-> Acyl carrier protein + UDP-3-O-(3-hydroxytetradecanoyl)-N-acetylglucosamine  (cytosol)
   Genes: WP_028534444.1 or (WP_028533907.1 and WP_028534444.1)

8. UDP-3-O-acetylglucosamine deacetylase, EC 3.5.1.108
   H2O + UDP-3-O-(3-hydroxytetradecanoyl)-N-acetylglucosamine -> Acetate + UDP-3-O-(3-hydroxytetradecanoyl)-D-glucosamine  (cytosol)
   Genes: WP_084637694.1

9. UDP-3-O-(3-hydroxymyristoyl)glucosamine acyltransferase, EC 2.3.1.191
   (R)-3-Hydroxytetradecanoyl-[acyl-carrier protein] + UDP-3-O-(3-hydroxytetradecanoyl)-D-glucosamine -> Acyl carrier protein + H+ + UDP-2,3-bis(3-hydroxytetradecanoyl)glucosamine  (cytosol)
   Genes: WP_028534446.1

10. Lipid A disaccaride synthase, EC 2.4.1.182
   2,3-Bis(3-hydroxytetradecanoyl)-beta-D-glucosaminyl 1-phosphate + UDP-2,3-bis(3-hydroxytetradecanoyl)glucosamine -> H+ + Lipid A Disaccharide + UDP  (cytosol)
   Genes: WP_036665169.1

11. Tetraacyldisaccharide 4'kinase, EC 2.7.1.130
   ATP + Lipid A Disaccharide -> ADP + H+ + 2,3,2'3'-Tetrakis(beta-hydroxymyristoyl)-D-glucosaminyl-1,6-beta-D-glucosamine 1,4'-bisphosphate  (cytosol)
   Genes: WP_028537009.1

12. UDP-sugar hydrolase, EC 3.6.1.54
   H2O + UDP-2,3-bis(3-hydroxytetradecanoyl)glucosamine -> 2 H+ + 2,3-Bis(3-hydroxytetradecanoyl)-beta-D-glucosaminyl 1-phosphate + UMP  (cytosol)
   Genes: WP_028534849.1 or WP_084637488.1

13. Endotoxin Synthesis (myristoyl transferase), EC 2.3.1.243
   KDO(2)-lipid IV(A) with laurate + Myristoyl-ACP (n-C14:0ACP) -> Acyl carrier protein + KDO(2)-lipid (A)  (cytosol)

14. Heptosyltransferase I (LPS core synthesis), EC 2.4
   ADP-L-glycero-D-manno-heptose + KDO(2)-lipid (A) -> ADP + H+ + Heptosyl-kdo2-lipidA  (cytosol)
   Genes: WP_028535052.1 or WP_051229294.1

15. Heptosyltransferase II (LPS core synthesis), EC 2
   ADP-L-glycero-D-manno-heptose + Heptosyl-kdo2-lipidA -> ADP + H+ + Heptosyl-heptosyl-kdo2-lipidA  (cytosol)
   Genes: WP_036666381.1

16. Glucosyltransferase (LPS core synthesis) (glucosyl-(1->4Hep1)-heptosyl-(1->3)-heptosyl-(1->5)-kdo2-lipidA)
   Heptosyl-heptosyl-kdo2-lipidA + UDPglucose -> H+ + UDP + Glucosyl-heptosyl-heptosyl-kdo2-lipidA  (cytosol)
   Genes: WP_028535053.1

17. Heptosyltransferase (LPS core synthesis) (heptosyl-(1->3Hep2)-glucosyl-(1->4Hep1)-heptosyl-(1->3)-heptosyl-(1->5)-kdo2-lipidA)
   ADP-L-glycero-D-manno-heptose + Glucosyl-heptosyl-heptosyl-kdo2-lipidA -> ADP + H+ + Heptosyl-glucosyl-heptosyl-heptosyl-kdo2-lipidA  (cytosol)

18. Geobacter metallireucens modelified lipid A transport via ABC system (periplasm)
   ATP [cytosol] + H2O [cytosol] + Heptosyl-glucosyl-heptosyl-heptosyl-kdo2-lipidA [cytosol] -> ADP [cytosol] + H+ [cytosol] + Phosphate [cytosol] + Heptosyl-glucosyl-heptosyl-heptosyl-kdo2-lipidA [periplasm]
   Genes: WP_028535936.1

19. 4-amino-4-deoxy-L-arabinotransferase (LPS lipid A modification, periplasmic face of membrane))
   Undecaprenyl phosphate-4-amino-4-deoxy-L-arabinose + Heptosyl-glucosyl-heptosyl-heptosyl-kdo2-lipidA -> Undecaprenyl phosphate + 4-Amino-4-deoxy-L-arabinose modified core oligosaccharide lipid A (G. metallireducens, variant 1)  (periplasm)
   Genes: WP_084637659.1

20. G. metallireducens core lipid A transport via ABC system (periplasm to extracellular)
   ATP [cytosol] + H2O [cytosol] + 4-Amino-4-deoxy-L-arabinose modified core oligosaccharide lipid A (G. metallireducens, variant 1) [periplasm] -> ADP [cytosol] + H+ [cytosol] + Phosphate [cytosol] + 4-Amino-4-deoxy-L-arabinose modified core oligosaccharide lipid A (G. metallireducens, variant 1) [extracellular space]

21. Undecaprenyl phosphate transport (cytoplasm to periplasm)
   Undecaprenyl phosphate [periplasm] -> Undecaprenyl phosphate [cytosol]

22. Undecaprenyl phosphate-L-Ara4FN transferase
   Undecaprenyl phosphate + Uridine 5''-diphospho-{beta}-4-deoxy-4-formamido-L-arabinose -> Undecaprenyl phosphate-4-amino-4-formyl-L-arabinose + UDP  (cytosol)
   Genes: WP_028535468.1 or WP_028536335.1

23. Undecaprenyl phosphate-L-Ara4FN formylase
   H2O + Undecaprenyl phosphate-4-amino-4-formyl-L-arabinose -> Formate + Undecaprenyl phosphate-4-amino-4-deoxy-L-arabinose  (cytosol)
   Genes: WP_028536338.1

24. Transport (cytoplasm to periplasm)
   Undecaprenyl phosphate-4-amino-4-deoxy-L-arabinose [cytosol] -> Undecaprenyl phosphate-4-amino-4-deoxy-L-arabinose [periplasm]

25. 4-amino-4-deoxy-L-arabinotransferase (LPS lipid A modification, periplasmic face of membrane))
   Core oligosaccharide lipid A + Undecaprenyl phosphate-4-amino-4-deoxy-L-arabinose -> 4-Amino-4-deoxy-L-arabinose modified core oligosaccharide lipid A + Undecaprenyl phosphate  (periplasm)
   Genes: WP_028534860.1

26. Arabinose modified core oligosaccharide lipid A transport via vector (periplasm to extracellular)
   4-Amino-4-deoxy-L-arabinose modified core oligosaccharide lipid A [periplasm] -> 4-Amino-4-deoxy-L-arabinose modified core oligosaccharide lipid A [extracellular space]

27. LPS heptose kinase I (LPS core synthesis)
   ATP + Heptosyl-heptosyl-kdo2-lipidA -> ADP + H+ + Phospho-heptosyl-heptosyl-kdo2-lipidA  (cytosol)

28. Heptosyltransferase III (LPS core synthesis)
   ADP-L-glycero-D-manno-heptose + Phospho-heptosyl-heptosyl-kdo2-lipidA -> ADP + H+ + Heptosyl-phospho-heptosyl-heptosyl-kdo2-lipidA  (cytosol)
   Genes: WP_051229379.1 or WP_084637485.1

29. LPS heptose kinase II (LPS core synthesis)
   ATP + Heptosyl-phospho-heptosyl-heptosyl-kdo2-lipidA -> ADP + H+ + Phospho-heptosyl-phospho-heptosyl-heptosyl-kdo2-lipidA  (cytosol)

30. 3-deoxy-D-manno-octulosonic acid transferase III (LPS core biosynthesis)
   CMP-3-deoxy-D-manno-octulosonate + Phospho-heptosyl-phospho-heptosyl-heptosyl-kdo2-lipidA -> CMP + H+ + Kdo-phospho-heptosyl-phospho-heptosyl-heptosyl-kdo2-lipidA  (cytosol)

31. Rhamnosyltransferase I (LPS core biosynthesis)
   DTDP-L-rhamnose + Kdo-phospho-heptosyl-phospho-heptosyl-heptosyl-kdo2-lipidA -> DTDP + H+ + Inner core oligosaccharide lipid A (E coli)  (cytosol)

32. Glucosyltransferase I (LPS core synthesis)
   Inner core oligosaccharide lipid A (E coli) + UDPglucose -> Glucosyl-inner core oligosaccharide lipid A + H+ + UDP  (cytosol)
   Genes: WP_028534702.1

33. Galactosyltransferase I (LPS core synthesis)
   Glucosyl-inner core oligosaccharide lipid A + UDPglucose -> Galactosyl-glucosyl-inner core oligosaccharide lipid A + H+ + UDP  (cytosol)
   Genes: WP_084637484.1

34. Glucosyltransferase II (LPS core synthesis)
   Galactosyl-glucosyl-inner core oligosaccharide lipid A + UDPglucose -> Glucosyl-galactosyl-glucosyl-inner core oligosaccharide lipid A + H+ + UDP  (cytosol)
   Genes: WP_051229389.1

35. Glucosyltransferase III (LPS core synthesis)
   Glucosyl-galactosyl-glucosyl-inner core oligosaccharide lipid A + UDPglucose -> Glucosyl-glucosyl-galactosyl-glucosyl-inner core oligosaccharide lipid A + H+ + UDP  (cytosol)
   Genes: WP_028536578.1 or WP_051229389.1

36. Heptosyltransferase IV (LPS core synthesis), EC 2.4.1.56
   ADP-L-glycero-D-manno-heptose + Glucosyl-glucosyl-galactosyl-glucosyl-inner core oligosaccharide lipid A -> ADP + Core oligosaccharide lipid A + H+  (cytosol)
   Genes: WP_084637481.1

37. Core oligosaccharide lipid A transport via ABC system (periplasm)
   ATP [cytosol] + Core oligosaccharide lipid A [cytosol] + H2O [cytosol] -> ADP [cytosol] + H+ [cytosol] + Phosphate [cytosol] + Core oligosaccharide lipid A [periplasm]
   Genes: WP_028534703.1

38. O16 anitgen (x4) ligase (periplasm)
   Core oligosaccharide lipid A + (O16 antigen)x4 undecaprenyl diphosphate -> H+ + (O16 antigen)x4 core oligosaccharide lipid A + Undecaprenyl diphosphate  (periplasm)
   Genes: WP_028536093.1

39. O16 antigen (x4) core oligosaccharide lipid A transport (periplasm to extracellular)
   (O16 antigen)x4 core oligosaccharide lipid A [periplasm] -> (O16 antigen)x4 core oligosaccharide lipid A [extracellular space]

40. Lipid A transport via ABC system (periplasm)
   ATP [cytosol] + H2O [cytosol] + KDO(2)-lipid (A) [cytosol] -> ADP [cytosol] + H+ [cytosol] + Phosphate [cytosol] + KDO(2)-lipid (A) [periplasm]
   Genes: WP_028534703.1 or WP_028535936.1

41. Lipid A transport via vector (periplasm to extracellular)
   KDO(2)-lipid (A) [periplasm] -> KDO(2)-lipid (A) [extracellular space]

42. Lipid A:hexadecanoate transferase (n-C16:0) (extracellular membrane)
   H+ + Hexadecanoate (n-C16:0) + KDO(2)-lipid (A) -> H2O + Hepta-acylated KDO(2)-lipid (A)  (extracellular space)
   Genes: WP_036665940.1 or WP_084637741.1

43. Core oligosaccharide lipid A:hexadecanoate transferase (n-C16:0) (extracellular membrane)
   Core oligosaccharide lipid A + H+ + Hexadecanoate (n-C16:0) -> H2O + Hepta-acylated core oligosaccharide lipid A (E. coli)  (extracellular space)
   Genes: WP_036665940.1 or WP_084637741.1

44. Rhamanosyl-N-acetylglucosamyl-undecaprenyl diphosphate O-acetyltransferase (LPS O16 antigen biosynthesis)
   Acetyl-CoA + Rhamanosyl-N-acetylglucosamyl-undecaprenyl diphosphate -> O-acetyl-rhamanosyl-N-acetylglucosamyl-undecaprenyl diphosphate + CoA  (cytosol)
   Genes: WP_028535911.1

45. Glucosyltransferase I (LPS O16 antigen biosynthesis)
   O-acetyl-rhamanosyl-N-acetylglucosamyl-undecaprenyl diphosphate + UDPglucose -> Glucosyl-O-acetyl-rhamanosyl-N-acetylglucosamyl-undecaprenyl diphosphate + H+ + UDP  (cytosol)

46. Galactofuranosyltransferase (LPS O16 antigen biosynthesis)
   Glucosyl-O-acetyl-rhamanosyl-N-acetylglucosamyl-undecaprenyl diphosphate + UDP-D-galacto-1,4-furanose -> Galactofuranosyl-glucosyl-O-acetyl-rhamanosyl-N-acetylglucosamyl-undecaprenyl diphosphate + H+ + UDP  (cytosol)

47. Glucosyltransferase II (LPS O16 antigen biosynthesis)
   Galactofuranosyl-glucosyl-O-acetyl-rhamanosyl-N-acetylglucosamyl-undecaprenyl diphosphate + UDPglucose -> H+ + O16 antigen undecaprenyl diphosphate + UDP  (cytosol)

48. O16 antigen (flippase, cytoplasm to periplasm)
   O16 antigen undecaprenyl diphosphate [cytosol] -> O16 antigen undecaprenyl diphosphate [periplasm]

49. O16 antigen polymerase (periplasm)
   2 O16 antigen undecaprenyl diphosphate -> H+ + (O16 antigen)x2 undecaprenyl diphosphate + Undecaprenyl diphosphate  (periplasm)

50. O16 antigen polymerase (periplasm)
   (O16 antigen)x2 undecaprenyl diphosphate + O16 antigen undecaprenyl diphosphate -> H+ + (O16 antigen)x3 undecaprenyl diphosphate + Undecaprenyl diphosphate  (periplasm)

51. O16 antigen polymerase (periplasm)
   (O16 antigen)x3 undecaprenyl diphosphate + O16 antigen undecaprenyl diphosphate -> H+ + (O16 antigen)x4 undecaprenyl diphosphate + Undecaprenyl diphosphate  (periplasm)

52. Sedoheptulose 7-phosphate isomerase, EC 5.3.1.28
   Sedoheptulose 7-phosphate -> D-Glycero-D-manno-heptose 7-phosphate  (cytosol)
   Genes: WP_028534601.1 or WP_028536674.1

53. D-glycero-D-manno-heptose 7-phosphate kinase
   ATP + D-Glycero-D-manno-heptose 7-phosphate -> ADP + D-Glycero-D-manno-heptose 1,7-bisphosphate + H+  (cytosol)
   Genes: WP_028535815.1 or WP_051228744.1

54. D-glycero-D-manno-heptose 1,7-bisphosphate phosphatase
   D-Glycero-D-manno-heptose 1,7-bisphosphate + H2O -> D-Glycero-D-manno-heptose 1-phosphate + Phosphate  (cytosol)

55. D-glycero-D-manno-hepose 1-phosphate adenyltransferase, EC 2.7.7.70
   ATP + D-Glycero-D-manno-heptose 1-phosphate + H+ -> ADP-D-glycero-D-manno-heptose + Diphosphate  (cytosol)
   Genes: WP_028535815.1 or WP_051228744.1

56. ADP-D-glycero-D-manno-heptose epimerase, EC 5.1.3.20
   ADP-D-glycero-D-manno-heptose -> ADP-L-glycero-D-manno-heptose  (cytosol)
   Genes: WP_028533923.1

57. UDP-glucuronate C-4'' decarboxylase, EC 1.1.1.305
   NAD+ + UDP-D-glucuronate -> CO2 + NADH + UDP-4-keto-pyranose  (cytosol)
   Genes: WP_028536336.1 or WP_028536337.1

58. UDP-4''-ketopentose:UDP-4-amino-4-deoxy-L-arabinose aminotransferase, EC 2.6.1.87
   L-Glutamate + UDP-4-keto-pyranose <-> 2-Oxoglutarate + Uridine 5''-diphospho-{beta}-4-deoxy-4-amino-L-arabinose  (cytosol)
   Genes: WP_036666341.1 or WP_036666377.1

59. UDP-L-Ara4N formyltransferase, EC 2.1.2.13
   10-Formyltetrahydrofolate + Uridine 5''-diphospho-{beta}-4-deoxy-4-amino-L-arabinose -> H+ + 5,6,7,8-Tetrahydrofolate + Uridine 5''-diphospho-{beta}-4-deoxy-4-formamido-L-arabinose  (cytosol)
   Genes: WP_028536336.1